Target: A6ILL7
Organism: Rattus norvegicus (translated from human by orthology)
Evidence: text mining, prediction, high-throughput screens or automatic expansion of pathway diagrams; not curated as such by hand
Identifier: A6ILL7

Text-mined or predicted regulation:
Cdk2 acts on A6ILL7 [NetworKIN; PMID 17570479]
Fos (Protein c-Fos) regulates transcription of A6ILL7 [PAZAR, DoRothEA confidence D; PMID 20139302]
Transcription factors without a cited paper, each regulates transcription of A6ILL7: A6IYS9, Nfya, Sp2 [ReMap, DoRothEA confidence D]; Egr1, Foxp1, Zfp263 [PAZAR, DoRothEA confidence D]; Esr1 [ENCODE-proximal, PAZAR, DoRothEA confidence D]; Ets1 [ARACNe-GTEx, ENCODE-proximal, PAZAR, DoRothEA confidence D]; Six5, Sp1 [ENCODE-proximal]